One subsystem of EMBL GEMs Niastella yeongjuensis DSM 17621, a genome-scale metabolic model of Niastella yeongjuensis DSM 17621: 26 reactions and 16 genes.
The model file names no subsystems; reactions are grouped by the subsystem or pathway that their identifiers have in BiGG, VMH, KEGG or MetaCyc, so a group may be only a fragment of its pathway.

reaction | equation | compartment | EC | gene rule | PMID
D-alanine-D-alanine dipeptidase | D-Alanyl-D-alanine + H2O → 2 D-Alanine | cytosol | 3.4.13.22 | WP_081203569.1 | -
Murein D,D-endopeptidase (murein5px4p) (periplasm) | H2O + Two disacharide linked murein units, pentapeptide crosslinked tetrapeptide (A2pm->D-ala) (middle of chain) → Two linked disacharide pentapeptide and tetrapeptide murein units (uncrosslinked, middle of chain) | periplasm | - | WP_081203493.1 | -
Murein D,D-endopeptidase (murein4px4px4p) (periplasm) | H2O + Three disacharide linked murein units (tetrapeptide crosslinked tetrapeptide (A2pm->D-ala) & tetrapeptide corsslinked tetrapeptide (A2pm->D-ala)) (middle of chain) → Three disacharide linked murein units (tetrapeptide crosslinked tetrapeptide (A2pm->D-ala), one uncrosslinked tetrapaptide) (middle of chain) | periplasm | - | WP_081203493.1 | -
Murein lytic transglycosylase (murein4px4p4p) (periplasm) | Three disacharide linked murein units (tetrapeptide crosslinked tetrapeptide (A2pm->D-ala), one uncrosslinked tetrapaptide) (middle of chain) → N-Acetyl-D-glucosamine(anhydrous)N-Acetylmuramyl-tetrapeptide + Two disacharide linked murein units, tetrapeptide corsslinked tetrapeptide (A2pm->D-ala) (middle of chain) | periplasm | - | WP_081200534.1 or WP_081201158.1 | -
GlcNAc-anhMurNAc tetrapeptide transport in via proton symport (periplasm) | N-Acetyl-D-glucosamine(anhydrous)N-Acetylmuramyl-tetrapeptide [periplasm] + H+ [periplasm] → N-Acetyl-D-glucosamine(anhydrous)N-Acetylmuramyl-tetrapeptide [cytosol] + H+ [cytosol] | several | - | - | -
N-Acetyl-D-glucosamine(anhydrous)N-Acetylmuramyl-tetrapeptide amidase | N-Acetyl-D-glucosamine(anhydrous)N-Acetylmuramyl-tetrapeptide + H2O → L-alanine-D-glutamate-meso-2,6-diaminoheptanedioate-D-alanine + N-Acetyl-D-glucosamine(anhydrous)N-Acetylmuramic acid | cytosol | - | WP_081199181.1 or WP_081204434.1 | -
Tetrapeptide L,D-carboxypeptidase | L-alanine-D-glutamate-meso-2,6-diaminoheptanedioate-D-alanine + H2O → L-alanine-D-glutamate-meso-2,6-diaminoheptanedioate + D-Alanine | cytosol | - | WP_081200795.1 or WP_081200796.1 | -
UDP-N-acetylmuramate:L-alanyl-gamma-D-glutamyl-meso-diaminopimelate ligase | L-alanine-D-glutamate-meso-2,6-diaminoheptanedioate + ATP + UDP-N-acetylmuramate → ADP + H+ + Phosphate + UDP-N-acetylmuramoyl-L-alanyl-D-gamma-glutamyl-meso-2,6-diaminopimelate | cytosol | - | WP_081203502.1 | -
UDP-N-acetylmuramate:L-alanyl-gamma-D-glutamyl-meso-diaminopimelate-D-alanine ligase | L-alanine-D-glutamate-meso-2,6-diaminoheptanedioate-D-alanine + ATP + UDP-N-acetylmuramate → ADP + H+ + Phosphate + UDP-N-acetylmuramoyl-L-alanyl-D-gamma-glutamyl-meso-2,6-diaminopimelate-D-alanine | cytosol | - | WP_081203502.1 | -
UDP-N-acetylmuramoyl-L-alanyl-D-gamma-glutamyl-meso-2,6-diaminopimelate-D-alanine L,D-carboxypeptidase | H2O + UDP-N-acetylmuramoyl-L-alanyl-D-gamma-glutamyl-meso-2,6-diaminopimelate-D-alanine → D-Alanine + UDP-N-acetylmuramoyl-L-alanyl-D-gamma-glutamyl-meso-2,6-diaminopimelate | cytosol | - | WP_081200795.1 or WP_081200796.1 | -
N-Acetyl-D-glucosamine(anhydrous)N-Acetylmuramyl beta -1,4-N-acetylglucosaminidase | N-Acetyl-D-glucosamine(anhydrous)N-Acetylmuramic acid + H2O → N-Acetyl-D-glucosamine + 1,6-anhydrous-N-Acetylmuramate | cytosol | - | - | -
N-acetylglucosamine kinase | N-Acetyl-D-glucosamine + ATP → N-Acetyl-D-glucosamine 6-phosphate + ADP + H+ | cytosol | 2.7.1.59 | - | -
1,6-anhydrous-N-Acetylmuramate kinase | 1,6-anhydrous-N-Acetylmuramate + ATP + H2O → N-acetylmuramate 6-phosphate + ADP + H+ | cytosol | - | WP_081199933.1 | -
N-Acetyl-D-glucosamine(anhydrous)N-Acetylmuramyl-tetrapeptide L,D-carboxypeptidase | N-Acetyl-D-glucosamine(anhydrous)N-Acetylmuramyl-tetrapeptide + H2O → D-Alanine + N-Acetyl-D-glucosamine(anhydrous)N-Acetylmuramyl-tripeptide | cytosol | - | WP_081200795.1 or WP_081200796.1 | -
N-Acetyl-D-glucosamine(anhydrous)N-Acetylmuramyl-tripeptide amidase | N-Acetyl-D-glucosamine(anhydrous)N-Acetylmuramyl-tripeptide + H2O → L-alanine-D-glutamate-meso-2,6-diaminoheptanedioate + N-Acetyl-D-glucosamine(anhydrous)N-Acetylmuramic acid | cytosol | - | WP_081199181.1 or WP_081204434.1 | -
N-Acetyl-D-glucosamine(anhydrous)N-Acetylmuramyl-tetrapeptide beta -1,4-N-acetylglucosaminidase | N-Acetyl-D-glucosamine(anhydrous)N-Acetylmuramyl-tetrapeptide + H2O → N-Acetyl-D-glucosamine + 1,6-anhydrous-N-Acetylmuramyl-tetrapeptide | cytosol | - | - | -
Anhydrous-N-Acetylmuramyl-tetrapeptide amidase | 1,6-anhydrous-N-Acetylmuramyl-tetrapeptide + H2O → L-alanine-D-glutamate-meso-2,6-diaminoheptanedioate-D-alanine + 1,6-anhydrous-N-Acetylmuramate | cytosol | - | WP_081199181.1 or WP_081204434.1 | -
Anhydrous-N-Acetylmuramyl-tetrapeptide L,D-carboxypeptidase | 1,6-anhydrous-N-Acetylmuramyl-tetrapeptide + H2O → D-Alanine + 1,6-anhydrous-N-Acetylmuramyl-tripeptide | cytosol | - | WP_081200795.1 or WP_081200796.1 | -
Anhydrous-N-Acetylmuramyl-tripeptide amidase | 1,6-anhydrous-N-Acetylmuramyl-tripeptide + H2O → L-alanine-D-glutamate-meso-2,6-diaminoheptanedioate + 1,6-anhydrous-N-Acetylmuramate | cytosol | - | WP_081199181.1 or WP_081204434.1 | -
Murein D,D-endopeptidase (murein4px4p) (periplasm) | H2O + Two disacharide linked murein units, tetrapeptide corsslinked tetrapeptide (A2pm->D-ala) (middle of chain) → Two linked disacharide tetrapeptide murein units (uncrosslinked, middle of chain) | periplasm | - | WP_081203493.1 | -
Murein lytic transglycosylase (murein4p4p) (periplasm) | Two linked disacharide tetrapeptide murein units (uncrosslinked, middle of chain) → 2 N-Acetyl-D-glucosamine(anhydrous)N-Acetylmuramyl-tetrapeptide | periplasm | - | WP_081200534.1 or WP_081201158.1 | -
Murein L,D-endopeptidase (murein3px3p) (periplasm) | H2O + Two disacharide linked murein units, tripeptide crosslinked tripeptide (A2pm->A2pm) (middle of chain) → Two linked disacharide tripeptide murein units (uncrosslinked, middle of chain) | periplasm | - | WP_081197351.1 or WP_081197473.1 or WP_081198288.1 or WP_081199674.1 or WP_081200985.1 or WP_081201054.1 | -
Murein lytic transglycosylase (murein3p3p) (periplasm) | Two linked disacharide tripeptide murein units (uncrosslinked, middle of chain) → 2 N-Acetyl-D-glucosamine(anhydrous)N-Acetylmuramyl-tripeptide | periplasm | - | WP_081200534.1 or WP_081201158.1 | -
GlcNAc-anhMurNAc tripeptide transport in via proton symport (periplasm) | N-Acetyl-D-glucosamine(anhydrous)N-Acetylmuramyl-tripeptide [periplasm] + H+ [periplasm] → N-Acetyl-D-glucosamine(anhydrous)N-Acetylmuramyl-tripeptide [cytosol] + H+ [cytosol] | several | - | - | -
Murein L,D-endopeptidase (murein5px3p) (periplasm) | H2O + Two disacharide linked murein units, pentapeptide corsslinked tripeptide (A2pm->A2pm) (middle of chain) → Two linked disacharide pentapeptide and tripeptide murein units (uncrosslinked, middle of chain) | periplasm | - | WP_081197351.1 or WP_081197473.1 or WP_081198288.1 or WP_081199674.1 or WP_081200985.1 or WP_081201054.1 | -
Murein lytic transglycosylase (murein4p3p) (periplasm) | Two linked disacharide tetrapeptide and tripeptide murein units (uncrosslinked, middle of chain) → N-Acetyl-D-glucosamine(anhydrous)N-Acetylmuramyl-tripeptide + N-Acetyl-D-glucosamine(anhydrous)N-Acetylmuramyl-tetrapeptide | periplasm | - | WP_081200534.1 or WP_081201158.1 | -

Genes: WP_081200795.1, WP_081200796.1, WP_081199181.1, WP_081204434.1, WP_081203569.1, WP_081199933.1, WP_081203493.1, WP_081197351.1, WP_081197473.1, WP_081198288.1, WP_081199674.1, WP_081200985.1, WP_081201054.1, WP_081200534.1, WP_081201158.1, WP_081203502.1

Subsystem: Murein Recycling